A KEGG organism pathway
Organism: Ferroplasma acidarmanus (Prokaryotes > Archaea > Thermoplasmatota > Ferroplasma)
Genes are placed on KEGG's reference pathway by orthology. The organism may not use every step.

[Reactions]
- Enzyme N6-(dihydrolipoyl)lysine => Enzyme N6-(lipoyl)lysine. Enzyme N6-(dihydrolipoyl)lysine + NAD+ <=> Enzyme N6-(lipoyl)lysine + NADH + H+ (R07618, EC 1.8.1.4). Catalysed by dihydrolipoyl dehydrogenase: FACI_IFERC01G0869, FACI_IFERC01G1839.
- 3-Methylbutanoyl-CoA => 3-Methylcrotonyl-CoA. 3-Methylbutanoyl-CoA + FAD <=> 3-Methylcrotonyl-CoA + FADH2 (R04095, EC 1.3.8.4). Catalysed by isovaleryl-CoA dehydrogenase: FACI_IFERC01G0661.
- (R)-Methylmalonyl-CoA <=> Succinyl-CoA (R00833, EC 5.4.99.2). Catalysed by methylmalonyl-CoA mutase, N-terminal domain: FACI_IFERC01G1290.
- 2-Methylacetoacetyl-CoA => Propanoyl-CoA + Acetyl-CoA. Propanoyl-CoA + Acetyl-CoA <=> CoA + 2-Methylacetoacetyl-CoA (R00927, EC 2.3.1.16). Catalysed by acetyl-CoA acyltransferase: FACI_IFERC01G0326, FACI_IFERC01G1532.
- Acetyl-CoA <=> Acetoacetyl-CoA. 2 Acetyl-CoA <=> CoA + Acetoacetyl-CoA (R00238, EC 2.3.1.16, 2.3.1.9). Catalysed by acetyl-CoA C-acetyltransferase: FACI_IFERC01G0323, FACI_IFERC01G0660, FACI_IFERC01G1028; acetyl-CoA acyltransferase: FACI_IFERC01G0326, FACI_IFERC01G1532.
- Acetyl-CoA + Acetoacetyl-CoA => (S)-3-Hydroxy-3-methylglutaryl-CoA. (S)-3-Hydroxy-3-methylglutaryl-CoA + CoA <=> Acetyl-CoA + H2O + Acetoacetyl-CoA (R01978, EC 2.3.3.10). Catalysed by hydroxymethylglutaryl-CoA synthase: FACI_IFERC01G1027.
- Acetoacetate => Acetoacetyl-CoA. ATP + Acetoacetate + CoA <=> AMP + Diphosphate + Acetoacetyl-CoA (R01357, EC 6.2.1.16). Catalysed by acetoacetyl-CoA synthetase: FACI_IFERC01G0148.

The pathway described above: Valine, leucine and isoleucine degradation - Ferroplasma acidarmanus
KEGG pathway fac00280
Class: Metabolism > Amino acid metabolism
